# Fatty acid degradation - Antarcticirhabdus aurantiaca
KEGG pathway jav00071
Organism: Antarcticirhabdus aurantiaca (Prokaryotes > Bacteria > Alphaproteobacteria > Antarcticirhabdus)
Genes are placed on KEGG's reference pathway by orthology. The organism may not use every step.
Class: Metabolism > Lipid metabolism

beta-Oxidation (module M00087, partly present):
1. Palmitoyl-CoA => trans-Hexadec-2-enoyl-CoA. Palmitoyl-CoA + FAD <=> trans-Hexadec-2-enoyl-CoA + FADH2 (R01279, EC 1.3.8.7). Catalysed by acyl-CoA dehydrogenase: OXU80_25080.
2. trans-Hexadec-2-enoyl-CoA <=> (S)-3-Hydroxyhexadecanoyl-CoA. (S)-3-Hydroxyhexadecanoyl-CoA <=> trans-Hexadec-2-enoyl-CoA + H2O (R04738, EC 4.2.1.17). Catalysed by enoyl-CoA hydratase: OXU80_15585; 3-hydroxyacyl-CoA dehydrogenase / enoyl-CoA hydratase / 3-hydroxybutyryl-CoA epimerase: OXU80_06215, OXU80_18285.
3. (S)-3-Hydroxyhexadecanoyl-CoA <=> 3-Oxopalmitoyl-CoA. (S)-3-Hydroxyhexadecanoyl-CoA + NAD+ <=> 3-Oxopalmitoyl-CoA + NADH + H+ (R04737, EC 1.1.1.35). Catalysed by 3-hydroxyacyl-CoA dehydrogenase / enoyl-CoA hydratase / 3-hydroxybutyryl-CoA epimerase: OXU80_06215, OXU80_18285.
4. 3-Oxopalmitoyl-CoA <=> Tetradecanoyl-CoA + Acetyl-CoA. Reaction R03991. No gene is listed for this step.
5. Tetradecanoyl-CoA => trans-Tetradec-2-enoyl-CoA. Tetradecanoyl-CoA + FAD <=> trans-Tetradec-2-enoyl-CoA + FADH2 (R03990, EC 1.3.8.7). Catalysed by acyl-CoA dehydrogenase: OXU80_25080.
6. trans-Tetradec-2-enoyl-CoA <=> (S)-3-Hydroxytetradecanoyl-CoA. (S)-3-Hydroxytetradecanoyl-CoA <=> trans-Tetradec-2-enoyl-CoA + H2O (R04740, EC 4.2.1.17). Catalysed by enoyl-CoA hydratase: OXU80_15585; 3-hydroxyacyl-CoA dehydrogenase / enoyl-CoA hydratase / 3-hydroxybutyryl-CoA epimerase: OXU80_06215, OXU80_18285.
7. (S)-3-Hydroxytetradecanoyl-CoA <=> 3-Oxotetradecanoyl-CoA. (S)-3-Hydroxytetradecanoyl-CoA + NAD+ <=> 3-Oxotetradecanoyl-CoA + NADH (R04739, EC 1.1.1.35). Catalysed by 3-hydroxyacyl-CoA dehydrogenase / enoyl-CoA hydratase / 3-hydroxybutyryl-CoA epimerase: OXU80_06215, OXU80_18285.
8. 3-Oxotetradecanoyl-CoA <=> Lauroyl-CoA + Acetyl-CoA. Reaction R03858. No gene is listed for this step.
9. Lauroyl-CoA => 2-trans-Dodecenoyl-CoA. Lauroyl-CoA + FAD <=> 2-trans-Dodecenoyl-CoA + FADH2 (R03857, EC 1.3.8.7). Catalysed by acyl-CoA dehydrogenase: OXU80_25080.
10. 2-trans-Dodecenoyl-CoA <=> (S)-3-Hydroxydodecanoyl-CoA. (S)-3-Hydroxydodecanoyl-CoA <=> 2-trans-Dodecenoyl-CoA + H2O (R04170, EC 4.2.1.17). Catalysed by enoyl-CoA hydratase: OXU80_15585; 3-hydroxyacyl-CoA dehydrogenase / enoyl-CoA hydratase / 3-hydroxybutyryl-CoA epimerase: OXU80_06215, OXU80_18285.
11. (S)-3-Hydroxydodecanoyl-CoA <=> 3-Oxododecanoyl-CoA. (S)-3-Hydroxydodecanoyl-CoA + NAD+ <=> 3-Oxododecanoyl-CoA + NADH + H+ (R04741, EC 1.1.1.35). Catalysed by 3-hydroxyacyl-CoA dehydrogenase / enoyl-CoA hydratase / 3-hydroxybutyryl-CoA epimerase: OXU80_06215, OXU80_18285.
12. 3-Oxododecanoyl-CoA <=> Decanoyl-CoA + Acetyl-CoA. Reaction R04742. No gene is listed for this step.
13. Decanoyl-CoA => trans-Dec-2-enoyl-CoA. Decanoyl-CoA + FAD <=> trans-Dec-2-enoyl-CoA + FADH2 (R04754, EC 1.3.8.7). Catalysed by acyl-CoA dehydrogenase: OXU80_25080.
14. trans-Dec-2-enoyl-CoA <=> (S)-Hydroxydecanoyl-CoA. (S)-Hydroxydecanoyl-CoA <=> trans-Dec-2-enoyl-CoA + H2O (R04744, EC 4.2.1.17). Catalysed by enoyl-CoA hydratase: OXU80_15585; 3-hydroxyacyl-CoA dehydrogenase / enoyl-CoA hydratase / 3-hydroxybutyryl-CoA epimerase: OXU80_06215, OXU80_18285.
15. (S)-Hydroxydecanoyl-CoA <=> 3-Oxodecanoyl-CoA. Reaction R04743. No gene is listed for this step.
16. 3-Oxodecanoyl-CoA <=> Octanoyl-CoA + Acetyl-CoA. Reaction R03778. No gene is listed for this step.
17. Octanoyl-CoA => trans-Oct-2-enoyl-CoA. Octanoyl-CoA + FAD <=> trans-Oct-2-enoyl-CoA + FADH2 (R03777, EC 1.3.8.7). Catalysed by acyl-CoA dehydrogenase: OXU80_25080.
18. trans-Oct-2-enoyl-CoA <=> (S)-3-Hydroxyoctanoyl-CoA. (S)-3-Hydroxyoctanoyl-CoA <=> trans-Oct-2-enoyl-CoA + H2O (R04746, EC 4.2.1.17). Catalysed by enoyl-CoA hydratase: OXU80_15585; 3-hydroxyacyl-CoA dehydrogenase / enoyl-CoA hydratase / 3-hydroxybutyryl-CoA epimerase: OXU80_06215, OXU80_18285.
19. (S)-3-Hydroxyoctanoyl-CoA <=> 3-Oxooctanoyl-CoA. (S)-3-Hydroxyoctanoyl-CoA + NAD+ <=> 3-Oxooctanoyl-CoA + NADH + H+ (R04745, EC 1.1.1.35). Catalysed by 3-hydroxyacyl-CoA dehydrogenase / enoyl-CoA hydratase / 3-hydroxybutyryl-CoA epimerase: OXU80_06215, OXU80_18285.
20. 3-Oxooctanoyl-CoA <=> Hexanoyl-CoA + Acetyl-CoA. Reaction R04747. No gene is listed for this step.
21. Hexanoyl-CoA => trans-Hex-2-enoyl-CoA. Hexanoyl-CoA + FAD <=> trans-Hex-2-enoyl-CoA + FADH2 (R04751, EC 1.3.8.7). Catalysed by acyl-CoA dehydrogenase: OXU80_25080.
22. trans-Hex-2-enoyl-CoA <=> (S)-Hydroxyhexanoyl-CoA. (S)-Hydroxyhexanoyl-CoA <=> trans-Hex-2-enoyl-CoA + H2O (R04749, EC 4.2.1.17). Catalysed by enoyl-CoA hydratase: OXU80_15585; 3-hydroxyacyl-CoA dehydrogenase / enoyl-CoA hydratase / 3-hydroxybutyryl-CoA epimerase: OXU80_06215, OXU80_18285.
23. (S)-Hydroxyhexanoyl-CoA <=> 3-Oxohexanoyl-CoA. (S)-Hydroxyhexanoyl-CoA + NAD+ <=> 3-Oxohexanoyl-CoA + NADH + H+ (R04748, EC 1.1.1.35). Catalysed by 3-hydroxyacyl-CoA dehydrogenase / enoyl-CoA hydratase / 3-hydroxybutyryl-CoA epimerase: OXU80_06215, OXU80_18285.
24. 3-Oxohexanoyl-CoA <=> Butanoyl-CoA + Acetyl-CoA. Acetyl-CoA + Butanoyl-CoA <=> CoA + 3-Oxohexanoyl-CoA (R01177, EC 2.3.1.9). Catalysed by acetyl-CoA C-acetyltransferase: OXU80_06210, OXU80_06750, OXU80_17915, OXU80_18275.
25. Butanoyl-CoA => Crotonoyl-CoA. Butanoyl-CoA + FAD <=> FADH2 + Crotonoyl-CoA (R01175, EC 1.3.8.7). Catalysed by acyl-CoA dehydrogenase: OXU80_25080.
26. Crotonoyl-CoA <=> (S)-3-Hydroxybutanoyl-CoA. (S)-3-Hydroxybutanoyl-CoA <=> Crotonoyl-CoA + H2O (R03026, EC 4.2.1.17). Catalysed by enoyl-CoA hydratase: OXU80_15585; 3-hydroxyacyl-CoA dehydrogenase / enoyl-CoA hydratase / 3-hydroxybutyryl-CoA epimerase: OXU80_06215, OXU80_18285.
27. (S)-3-Hydroxybutanoyl-CoA <=> Acetoacetyl-CoA. (S)-3-Hydroxybutanoyl-CoA + NAD+ <=> Acetoacetyl-CoA + NADH + H+ (R01975, EC 1.1.1.35). Catalysed by 3-hydroxyacyl-CoA dehydrogenase / enoyl-CoA hydratase / 3-hydroxybutyryl-CoA epimerase: OXU80_06215, OXU80_18285.
28. Acetoacetyl-CoA <=> Acetyl-CoA. 2 Acetyl-CoA <=> CoA + Acetoacetyl-CoA (R00238, EC 2.3.1.9). Catalysed by acetyl-CoA C-acetyltransferase: OXU80_06210, OXU80_06750, OXU80_17915, OXU80_18275.

Further reactions:
- Hexadecanoic acid <=> Palmitoyl-CoA. ATP + Hexadecanoic acid + CoA <=> AMP + Palmitoyl-CoA + Diphosphate (R01280, EC 6.2.1.3). Catalysed by long-chain-fatty-acid---CoA ligase: OXU80_19960.
- (S)-3-Hydroxybutanoyl-CoA <=> (R)-3-Hydroxybutanoyl-CoA (R03276, EC 5.1.2.3). Catalysed by 3-hydroxyacyl-CoA dehydrogenase / enoyl-CoA hydratase / 3-hydroxybutyryl-CoA epimerase: OXU80_06215, OXU80_18285.
- Acyl-carrier protein + Long-chain fatty acid <=> Long-chain acyl-[acyl-carrier protein]. ATP + Long-chain fatty acid + Acyl-carrier protein <=> AMP + Diphosphate + Long-chain acyl-[acyl-carrier protein] (R01406, EC 6.2.1.20). Catalysed by acyl-[acyl-carrier-protein]-phospholipid O-acyltransferase / long-chain-fatty-acid--[acyl-carrier-protein] ligase: OXU80_26540.
- Glutaryl-CoA => Crotonoyl-CoA. Glutaryl-CoA + FAD <=> FADH2 + Crotonoyl-CoA + CO2 (R02487, EC 1.3.8.6). Catalysed by glutaryl-CoA dehydrogenase: OXU80_03795, OXU80_26755.
- Primary alcohol <=> Aldehyde. Primary alcohol + NAD+ <=> Aldehyde + NADH + H+ (R00623, EC 1.1.1.1). Catalysed by alcohol dehydrogenase: OXU80_04670, OXU80_05640, OXU80_10420; S-(hydroxymethyl)glutathione dehydrogenase / alcohol dehydrogenase: OXU80_15825.

Modules complete in this genome:
- beta-Oxidation, acyl-CoA synthesis (M00086)
